Gluconeogenesis in Allobosea psychrotolerans

Class: Carbohydrate biosynthesis. Proteins placed by automatic annotation (unreviewed entries).

Member: pyruvate, water dikinase (EC 2.7.9.2). Genes: CYD53_105221 (A0A2S4MCU4)
  pyruvate + ATP + H2O = phosphoenolpyruvate + AMP + phosphate + 2 H(+) [RHEA:11364]
Member: triose-phosphate isomerase (EC 5.3.1.1). Genes: tpiA (CYD53_102232, A0A2S4MKS4)
  D-glyceraldehyde 3-phosphate = dihydroxyacetone phosphate [RHEA:18585]
Member: phosphoenolpyruvate carboxykinase (ATP) (EC 4.1.1.49). Genes: pckA (CYD53_109146, A0A2S4M6R8)
  oxaloacetate + ATP = phosphoenolpyruvate + ADP + CO2 [RHEA:18617]
